UMP biosynthesis via de novo pathway in Aspergillus versicolor CBS 583.65

Class: Pyrimidine metabolism. Proteins placed by automatic annotation (unreviewed entries).

Sub-pathway: (S)-dihydroorotate from bicarbonate
Step 2 of 3: aspartate carbamoyltransferase (EC 2.1.3.2); carbamoyl-phosphate synthase (glutamine-hydrolyzing) (EC 6.3.5.5); carbamoyl-phosphate synthase (ammonia) (EC 6.3.4.16); glutaminase (EC 3.5.1.2). Genes: ASPVEDRAFT_48788 (A0A1L9P553)
  carbamoyl phosphate + L-aspartate = N-carbamoyl-L-aspartate + phosphate + H(+) [RHEA:20013]
  hydrogencarbonate + L-glutamine + 2 ATP + H2O = carbamoyl phosphate + L-glutamate + 2 ADP + phosphate + 2 H(+) [RHEA:18633]
  hydrogencarbonate + NH4(+) + 2 ATP = carbamoyl phosphate + 2 ADP + phosphate + 2 H(+) [RHEA:18029]
  L-glutamine + H2O = L-glutamate + NH4(+) [RHEA:15889]

Sub-pathway: orotate from (S)-dihydroorotate (quinone route)
Step 1 of 1: dihydroorotate dehydrogenase (quinone) (EC 1.3.5.2). Genes: ASPVEDRAFT_71249 (A0A1L9PI33)
  (S)-dihydroorotate + a quinone = orotate + a quinol [RHEA:30187]

Sub-pathway: UMP from orotate
Step 1 of 2: orotate phosphoribosyltransferase (EC 2.4.2.10). Genes: ASPVEDRAFT_52121 (A0A1L9PHT4)
  orotidine 5'-phosphate + diphosphate = orotate + 5-phospho-alpha-D-ribose 1-diphosphate [RHEA:10380]
Step 2 of 2: orotidine-5'-phosphate decarboxylase (EC 4.1.1.23). Genes: ASPVEDRAFT_82974 (A0A1L9PIU7)
  orotidine 5'-phosphate + H(+) = UMP + CO2 [RHEA:11596]

Not placed at a step:
Other members. Genes: ASPVEDRAFT_67969 (A0A1L9P6M3)
